L-kynurenine degradation in Aneurinibacillus migulanus

Class: Amino-acid degradation. Proteins placed by automatic annotation (unreviewed entries).

Sub-pathway: L-alanine and anthranilate from L-kynurenine
Step 1 of 1: kynureninase (EC 3.7.1.3). Genes: kynU (AF333_19130, A0A0D1Y120)
  L-kynurenine + H2O = anthranilate + L-alanine + H(+) [RHEA:16813]
  3-hydroxy-L-kynurenine + H2O = 3-hydroxyanthranilate + L-alanine + H(+) [RHEA:25143]
